Organism: Acinetobacter genomosp. 33YU. Proteins placed by automatic annotation (unreviewed entries).

Sub-pathway: L-glutamate 5-semialdehyde from L-glutamate
Step 1 of 2: glutamate 5-kinase (EC 2.7.2.11). Genes: proB (AC058_12680, A0A1V2UUW2)
  L-glutamate + ATP = L-glutamyl 5-phosphate + ADP [RHEA:14877]
Step 2 of 2: glutamate-5-semialdehyde dehydrogenase (EC 1.2.1.41). Genes: proA (AC058_07890, A0A1V2UXZ5)
  L-glutamate 5-semialdehyde + phosphate + NADP(+) = L-glutamyl 5-phosphate + NADPH + H(+) [RHEA:19541]

Sub-pathway: L-proline from L-glutamate 5-semialdehyde
Step 1 of 1: pyrroline-5-carboxylate reductase (EC 1.5.1.2). Genes: proC (AC058_07410, A0A1V2UXP4)
  L-proline + NAD(+) = (S)-1-pyrroline-5-carboxylate + NADH + 2 H(+) [RHEA:14105]
  L-proline + NADP(+) = (S)-1-pyrroline-5-carboxylate + NADPH + 2 H(+) [RHEA:14109]
Step 1 of 1: pyrroline-5-carboxylate reductase (EC 1.5.1.2). Genes: proC (AC058_00765, A0A1V2V1V2)
  L-proline + NADP(+) = (S)-1-pyrroline-5-carboxylate + NADPH + 2 H(+) [RHEA:14109]
  L-proline + NAD(+) = (S)-1-pyrroline-5-carboxylate + NADH + 2 H(+) [RHEA:14105]

Pathway: L-proline biosynthesis (amino-acid biosynthesis) in Acinetobacter genomosp. 33YU.
